XMP biosynthesis via de novo pathway in Enterobius vermicularis

Class: Purine metabolism. Proteins placed by automatic annotation (unreviewed entries).

Sub-pathway: XMP from IMP
Step 1 of 1: IMP dehydrogenase (EC 1.1.1.205). Genes: EVEC_LOCUS8893 (A0A0N4VFG3)
  IMP + NAD(+) + H2O = XMP + NADH + H(+) [RHEA:11708]
